Citric Acid Cycle in Chromohalobacter salexigens DSM 3043
Subsystem of EMBL GEMs Chromohalobacter salexigens DSM 3043, a genome-scale metabolic model of Chromohalobacter salexigens DSM 3043. It holds 13 reactions and 19 genes.
The model file names no subsystems; reactions are grouped by the subsystem or pathway that their identifiers have in BiGG, VMH, KEGG or MetaCyc, so a group may be only a fragment of its pathway.

- Coenzyme A + S Succinyldihydrolipoamide → Succinyl-CoA + Dihydrolipoamide in the cytosol. Oxoglutarate dehydrogenase (dihydrolipoamide S-succinyltransferase) (EC 2.3.1.61), encoded by odhB [WP_011506519_1].
- ATP + Coenzyme A + Succinate ⇌ ADP + Phosphate + Succinyl-CoA in the cytosol. Succinyl-CoA synthetase (ADP-forming) (EC 6.2.1.5), encoded by sucD [WP_011506522_1] and sucC [WP_035411545_1].
- Fumarate + H2O ⇌ L-Malate in the cytosol. Fumarase (EC 4.2.1.2), encoded by CSAL_RS09315 [WP_011507132_1] or CSAL_RS10730 [WP_011507405_1].
- L-Malate + Nicotinamide adenine dinucleotide ⇌ H+ + Nicotinamide adenine dinucleotide - reduced + Oxaloacetate in the cytosol. Malate dehydrogenase (EC 1.1.1.37), encoded by CSAL_RS01130 [WP_011505534_1] or CSAL_RS08880 [WP_011507050_1].
- Acetyl-CoA + H2O + Oxaloacetate → Citrate + Coenzyme A + H+ in the cytosol. Citrate synthase (EC 2.3.3.3), encoded by gltA [WP_011506513_1].
- Citrate ⇌ Isocitrate in the cytosol. Aconitase (EC 4.2.1.3), encoded by acnB [WP_011507355_1] or acnA [WP_011508253_1].
- Cis-Aconitate + H2O ⇌ Isocitrate in the cytosol. Aconitase (half-reaction B, Isocitrate hydro-lyase) (EC 4.2.1.3), encoded by acnB [WP_011507355_1] or acnA [WP_011508253_1].
- Isocitrate + Nicotinamide adenine dinucleotide phosphate ⇌ 2-Oxoglutarate + CO2 + Nicotinamide adenine dinucleotide phosphate - reduced in the cytosol. Isocitrate dehydrogenase (NADP) (EC 1.1.1.42), encoded by CSAL_RS02720 [WP_011505833_1].
- 2-Oxoglutarate + Coenzyme A + Nicotinamide adenine dinucleotide → CO2 + Nicotinamide adenine dinucleotide - reduced + Succinyl-CoA in the cytosol. 2-Oxogluterate dehydrogenase (EC 2.3.1.61), encoded by CSAL_RS06190 [WP_011506518_1] and odhB [WP_011506519_1] and lpdA [WP_011506520_1].
- Citrate ⇌ Cis-Aconitate + H2O in the cytosol. Aconitase (half-reaction A, Citrate hydro-lyase) (EC 4.2.1.3), encoded by acnB [WP_011507355_1] or acnA [WP_011508253_1].
- Citrate → Acetate + Oxaloacetate in the cytosol. Citrate lyase (EC 4.1.3.6), encoded by CSAL_RS16215 [WP_011508490_1].
- L-Malate + Ubiquinone-8 → Oxaloacetate + Ubiquinol-8 in the cytosol. Malate dehydrogenase (ubiquinone 8 as acceptor), encoded by mqo [WP_011507872_1].
- Flavin adenine dinucleotide reduced + Fumarate → Flavin adenine dinucleotide oxidized + Succinate in the cytosol. Succinate dehydrogenase (EC 1.3.5.1), encoded by sdhC [WP_011506514_1] and sdhD [WP_011506515_1] and sdhA [WP_011506516_1] and CSAL_RS06185 [WP_011506517_1].